Cyanoamino acid metabolism - Treponema socranskii subsp. buccale
KEGG pathway tsk00460
Organism: Treponema socranskii subsp. buccale (Prokaryotes > Bacteria > Spirochaetota > Treponema)
Genes are placed on KEGG's reference pathway by orthology. The organism may not use every step.
Class: Metabolism > Metabolism of other amino acids

Reactions:
* L-Aspartate => L-Asparagine. ATP + L-Aspartate + Ammonia <=> AMP + Diphosphate + L-Asparagine (R00483, EC 6.3.1.1). Catalysed by aspartate--ammonia ligase: HRI97_08830.
* Glycine <=> L-Serine. 5,10-Methylenetetrahydrofolate + Glycine + H2O <=> Tetrahydrofolate + L-Serine (R00945, EC 2.1.2.1). Catalysed by glycine hydroxymethyltransferase: HRI97_10325.
